A KEGG organism pathway
Organism: Methylobacterium organophilum (Prokaryotes > Bacteria > Alphaproteobacteria > Methylobacterium)
Derived from the reference map by orthology, which does not show that the pathway is active here.

Interactions and regulation (reference wiring, genes placed by orthology)
MMB17_08330 [qseC] activates MMB17_08325 [qseB] and MMB17_19335 [kdpE] by phosphorylation.
MMB17_22470 [crp] induces expression of MMB17_13310 [zur].

Genes
hfq (MMB17_21275): RNA chaperone Hfq [K03666]
trpE (MMB17_15755): anthranilate synthase component I [K01657; EC 4.1.3.27]
MMB17_15705: aminodeoxychorismate/anthranilate synthase component II [K01658; EC 4.1.3.27]
MMB17_23360: rhamnosyltransferase [K12990; EC 2.4.1.-]
MMB17_01865: 3-deoxy-7-phosphoheptulonate synthase class II [K01626; EC 2.5.1.54]
MMB17_13320: PhzF family phenazine biosynthesis protein [K06998; EC 5.3.3.17]
MMB17_08330: sensor histidine kinase N-terminal domain-containing protein [K07645; EC 2.7.13.3]
MMB17_08325: response regulator [K07666]
MMB17_19335: response regulator [K07667]
MMB17_15600: extracellular solute-binding protein [K02055]
MMB17_18915: ABC transporter substrate-binding protein [K02055]
MMB17_15590: ABC transporter permease [K02053]
MMB17_18905: ABC transporter permease [K02053]
MMB17_15595: ABC transporter permease [K02054]
MMB17_18910: ABC transporter permease [K02054]
MMB17_15605: ABC transporter ATP-binding protein [K02052]
MMB17_18900: ABC transporter ATP-binding protein [K02052]
MMB17_10020: ABC transporter substrate-binding protein [K01999]
MMB17_10055: ABC transporter substrate-binding protein [K01999]
MMB17_13245: branched-chain amino acid ABC transporter substrate-binding protein [K01999]
MMB17_16695: ABC transporter substrate-binding protein [K01999]
MMB17_22850: branched-chain amino acid ABC transporter substrate-binding protein [K01999]
MMB17_24515: branched-chain amino acid ABC transporter substrate-binding protein [K01999]
MMB17_10030: branched-chain amino acid ABC transporter permease [K01997]
MMB17_10065: branched-chain amino acid ABC transporter permease [K01997]
MMB17_16665: branched-chain amino acid ABC transporter permease [K01997]
MMB17_22875: branched-chain amino acid ABC transporter permease LivH [K01997]
MMB17_10025: branched-chain amino acid ABC transporter permease [K01998]
MMB17_10060: branched-chain amino acid ABC transporter permease [K01998]
MMB17_16660: branched-chain amino acid ABC transporter permease [K01998]
livM (MMB17_22870): high-affinity branched-chain amino acid ABC transporter permease LivM [K01998]
MMB17_10035: ABC transporter ATP-binding protein [K01995]
MMB17_10070: ABC transporter ATP-binding protein [K01995]
MMB17_14960: ABC transporter ATP-binding protein [K01995]
MMB17_16675: ABC transporter ATP-binding protein [K01995]
MMB17_22865: ABC transporter ATP-binding protein [K01995]
MMB17_10015: ABC transporter ATP-binding protein [K01996]
MMB17_10050: ABC transporter ATP-binding protein [K01996]
MMB17_16670: ABC transporter ATP-binding protein [K01996]
MMB17_22860: ABC transporter ATP-binding protein [K01996]
MMB17_02725: AMP-binding protein [K01897; EC 6.2.1.3]
MMB17_06470: response regulator [K13815]
MMB17_22470: Crp/Fnr family transcriptional regulator [K10914]
MMB17_13310: transcriptional repressor [K09823]
ribD (MMB17_20385): bifunctional diaminohydroxyphosphoribosylaminopyrimidine deaminase/5-amino-6-(5-phosphoribosylamino)uracil reductase RibD [K11752; EC 3.5.4.26, 1.1.1.193]
MMB17_11950: DMT family transporter [K09936]
MMB17_17225: DMT family transporter [K09936]
MMB17_20755: DMT family transporter [K09936]
MMB17_23185: efflux transporter outer membrane subunit [K18139]
MMB17_20225: peptide ABC transporter substrate-binding protein [K15580]
MMB17_20230: ABC transporter permease subunit [K15581]
MMB17_20235: ABC transporter permease [K15582]
MMB17_00885: ABC transporter substrate-binding protein [K02035]
MMB17_02995: ABC transporter substrate-binding protein [K02035]
MMB17_15555: ABC transporter substrate-binding protein [K02035]
MMB17_19125: ABC transporter substrate-binding protein [K02035]
MMB17_00880: ABC transporter permease [K02033]
MMB17_03010: ABC transporter permease [K02033]
MMB17_15560: ABC transporter permease [K02033]
MMB17_19130: ABC transporter permease [K02033]
MMB17_00875: ABC transporter permease [K02034]
MMB17_03005: ABC transporter permease [K02034]
MMB17_15565: ABC transporter permease [K02034]
MMB17_19135: ABC transporter permease [K02034]
MMB17_00865: ABC transporter ATP-binding protein [K02031]
MMB17_03000: ABC transporter ATP-binding protein [K02031]
MMB17_15570: ATP-binding cassette domain-containing protein [K02031]
MMB17_19140: ABC transporter ATP-binding protein [K02031]
yidC (MMB17_15370): membrane protein insertase YidC [K03217]
secD (MMB17_21855): protein translocase subunit SecD [K12257]
secE (MMB17_23395): preprotein translocase subunit SecE [K03073]
secG (MMB17_15775): preprotein translocase subunit SecG [K03075]
secY (MMB17_16250): preprotein translocase subunit SecY [K03076]
yajC (MMB17_21860): preprotein translocase subunit YajC [K03210]
secA (MMB17_06270): preprotein translocase subunit SecA [K03070; EC 7.4.2.8]
ftsY (MMB17_16415): signal recognition particle-docking protein FtsY [K03110]
secB (MMB17_23955): protein-export chaperone SecB [K03071]
ffh (MMB17_20780): signal recognition particle protein [K03106; EC 3.6.5.4]

This pathway is Quorum sensing - Methylobacterium organophilum.
KEGG pathway mog02024
Class: Cellular Processes > Cellular community - prokaryotes
